FAD biosynthesis in Gracilibacillus salitolerans

Class: Cofactor biosynthesis. Proteins placed by automatic annotation (unreviewed entries).

Sub-pathway: FAD from FMN
Step 1 of 1: FAD synthase (EC 2.7.7.2); riboflavin kinase (EC 2.7.1.26). Genes: GI584_11295 (A0A5Q2TL31)
  FMN + ATP + H(+) = FAD + diphosphate [RHEA:17237]
  riboflavin + ATP = FMN + ADP + H(+) [RHEA:14357]
